Glycogen metabolism in Bos indicus x Bos taurus

Class: Glycan biosynthesis. Proteins placed by automatic annotation (unreviewed entries).

Other members. Genes: PHKB (A0A4W2C7N5)
